Spermidine biosynthesis in Chromohalobacter marismortui

Class: Amine and polyamine biosynthesis. Proteins placed by automatic annotation (unreviewed entries).

Sub-pathway: spermidine from putrescine
Step 1 of 1: spermidine synthase (EC 2.5.1.16). Genes: speE (C8E00_104251, A0A4R7NNQ8)
  S-adenosyl 3-(methylsulfanyl)propylamine + putrescine = S-methyl-5'-thioadenosine + spermidine + H(+) [RHEA:12721]
